# Protein biosynthesis > organelle machinery > plastidial ribosome > small ribosomal subunit proteome > component psPSRP2

Organism: Digitaria exilis
Source: MapMan bin assignment (PLAZA 5.0)

Genes assigned to this bin (2):
- Dexi2A01G0013760
- Dexi2B01G0012840

Identifier: 17.7.2.2.22
Parent bin: Protein biosynthesis > organelle machinery > plastidial ribosome > small ribosomal subunit proteome
